Selenocompound metabolism - Equus asinus (ass)
KEGG pathway eai00450
Organism: Equus asinus (ass) (Eukaryotes > Animals > Mammals > Perissodactyla)
The steps and any description are KEGG's general ones. This genome's genes are matched to them by orthology.
Class: Metabolism > Metabolism of other amino acids

Reactions:
* L-Selenocysteine => L-Alanine + Hydrogen selenide. L-Selenocysteine + Reduced acceptor <=> Hydrogen selenide + L-Alanine + Acceptor (R03599, EC 4.4.1.16). Catalysed by selenocysteine lyase: SCLY (106832192).
* Hydrogen selenide => Selenophosphoric acid. ATP + Hydrogen selenide + H2O <=> AMP + Selenophosphoric acid + Orthophosphate (R03595, EC 2.7.9.3). Catalysed by selenide, water dikinase: SEPHS2 (106831919), SEPHS1 (106840462).
* O-Phosphoseryl-tRNA(Sec) + Selenophosphoric acid => L-Selenocysteinyl-tRNA(Sec). O-Phosphoseryl-tRNA(Sec) + Selenophosphoric acid + H2O <=> L-Selenocysteinyl-tRNA(Sec) + 2 Orthophosphate (R08224, EC 2.9.1.2). Catalysed by O-phospho-L-seryl-tRNASec:L-selenocysteinyl-tRNA synthase: SEPSECS (106840428).
* Dimethyl selenide <=> Trimethylselenonium. S-Adenosyl-L-methionine + Dimethyl selenide <=> S-Adenosyl-L-homocysteine + Trimethylselenonium (R09370, EC 2.1.1.96). Catalysed by methyltransferase: 106830978, INMT (106831065).
* Selenate => Adenylyl selenate. ATP + Selenate <=> Diphosphate + Adenylyl selenate (R04929, EC 2.7.7.4). Catalysed by 3'-phosphoadenosine 5'-phosphosulfate synthase: PAPSS1 (106829819), PAPSS2 (106845894).
* Se-Methyl-L-selenocysteine => Methaneselenol. Se-Methyl-L-selenocysteine + H2O <=> Pyruvate + Ammonia + Methaneselenol (R09366, EC 4.4.1.1, 4.4.1.13). Catalysed by kynurenine---oxoglutarate transaminase / cysteine-S-conjugate beta-lyase / glutamine---phenylpyruvate transaminase: KYAT3 (106831581), KYAT1 (106845422); cystathionine gamma-lyase: CTH (106847815).
* Se-Methyl-L-selenocysteine => Methylselenopyruvate. Se-Methyl-L-selenocysteine + 4-Methylthio-2-oxobutanoic acid <=> Methylselenopyruvate + L-Methionine (R09373, EC 2.6.1.-). Catalysed by kynurenine---oxoglutarate transaminase / cysteine-S-conjugate beta-lyase / glutamine---phenylpyruvate transaminase: KYAT3, KYAT1.
* L-Selenocystathionine => Selenohomocysteine. L-Selenocystathionine + H2O <=> Selenohomocysteine + Ammonia + Pyruvate (R04941, EC 4.4.1.13). Catalysed by kynurenine---oxoglutarate transaminase / cysteine-S-conjugate beta-lyase / glutamine---phenylpyruvate transaminase: KYAT3, KYAT1.
* Selenohomocysteine => L-Selenomethionine. Selenohomocysteine + 5-Methyltetrahydropteroyltri-L-glutamate <=> L-Selenomethionine + Tetrahydropteroyltri-L-glutamate (R09365, EC 2.1.1.13). Catalysed by 5-methyltetrahydrofolate--homocysteine methyltransferase: MTR (106834688).
* L-Selenomethionine => Methaneselenol. L-Selenomethionine + H2O <=> Methaneselenol + Ammonia + 2-Oxobutanoate (R04770, EC 4.4.1.1). Catalysed by cystathionine gamma-lyase: CTH.
* L-Selenomethionine => Selenomethionyl-tRNA(Met). ATP + L-Selenomethionine + tRNA(Met) <=> AMP + Diphosphate + Selenomethionyl-tRNA(Met) (R04773, EC 6.1.1.10). Catalysed by methionyl-tRNA synthetase: MARS1 (106833002), MARS2 (106834371).
* Selenite => Hydrogen selenide. Hydrogen selenide + 3 NADP+ + 3 H2O <=> Selenite + 3 NADPH + 5 H+ (R03596, EC 1.8.1.9). Catalysed by thioredoxin reductase (NADPH): TXNRD2 (106822094), TXNRD3 (106834463), TXNRD1 (106846792).
* L-Seryl-tRNA(Sec) => O-Phosphoseryl-tRNA(Sec). L-Seryl-tRNA(Sec) + ATP <=> O-Phosphoseryl-tRNA(Sec) + ADP (R08223, EC 2.7.1.164). Catalysed by O-phosphoseryl-tRNA(Sec) kinase: PSTK (106826682).
* Methylselenic acid => Methaneselenol. 2 NADPH + 2 H+ + Methylselenic acid <=> 2 NADP+ + 2 H2O + Methaneselenol (R09372, EC 1.8.1.9). Catalysed by thioredoxin reductase (NADPH): TXNRD2, TXNRD3, TXNRD1.
